A KEGG organism pathway
Organism: Ferrimonas lipolytica (Prokaryotes > Bacteria > other Gammaproteobacteria > Ferrimonas)
Genes are placed on KEGG's reference pathway by orthology. The organism may not use every step.

[Reactions]
di-trans,poly-cis-Undecaprenyl diphosphate => di-trans,poly-cis-Undecaprenyl phosphate. di-trans,poly-cis-Undecaprenyl diphosphate + H2O <=> di-trans,poly-cis-Undecaprenyl phosphate + Orthophosphate (R05627, EC 3.6.1.27). Catalysed by undecaprenyl-diphosphatase: HER31_13110; undecaprenyl-diphosphatase: HER31_14360.
UDP-N-acetyl-D-glucosamine + di-trans,poly-cis-Undecaprenyl phosphate => N-Acetyl-alpha-D-glucosaminyl-diphospho-ditrans,octacis-undecaprenol. UDP-N-acetyl-D-glucosamine + di-trans,poly-cis-Undecaprenyl phosphate <=> N-Acetyl-alpha-D-glucosaminyl-diphospho-ditrans,octacis-undecaprenol + UMP (R12859, EC 2.7.8.33). Catalysed by UDP-GlcNAc:undecaprenyl-phosphate/decaprenyl-phosphate GlcNAc-1-phosphate transferase: wecA (HER31_10725).

This pathway is Teichoic acid biosynthesis - Ferrimonas lipolytica.
KEGG pathway fes00552
Class: Metabolism > Glycan biosynthesis and metabolism
